Organism: Rattus norvegicus (translated from human by orthology)
Evidence: text mining, prediction, high-throughput screens or automatic expansion of pathway diagrams; not curated as such by hand

Text-mined or predicted regulation:
1. Transcription factors without a cited paper, each regulates transcription of [this gene product]: E2f4, Spi1 [ARACNe-GTEx, PAZAR, DoRothEA confidence D]; Mitf [PAZAR, DoRothEA confidence D]; Myc [RegNetwork, TRED, DoRothEA confidence D]

Target: M6pr
Identifier: Q6AY20
Protein name: Cation-dependent mannose-6-phosphate receptor